# Glycosphingolipid biosynthesis - ganglio series - Aspergillus niger (black aspergilli)
KEGG pathway ang00604
Organism: Aspergillus niger (black aspergilli) (Eukaryotes > Fungi > Ascomycetes > Eurotiomycetes)
Derived from the reference map by orthology, which does not show that the pathway is active here.
Only part of this genome's gene assignments is listed here.
Class: Metabolism > Glycan biosynthesis and metabolism

Reactions
* GM2 => GM3. GM2 + H2O <=> GM3 + N-Acetyl-D-galactosamine (R06004, EC 3.2.1.52). Catalysed by hexosaminidase: An01g01920, An03g02960, An09g02240.
